# Lipid metabolism > glycerolipid biosynthesis > diacylglycerol > phosphatidate phosphatase (LPP-alpha)

Organism: Populus trichocarpa
Source: MapMan bin assignment (PLAZA 5.0)

Genes assigned to this bin (5):
LOC18099446, LOC7459815, LOC7459816, LOC7477450, LOC7488376

Identifier: 5.2.2.1
Parent bin: Lipid metabolism > glycerolipid biosynthesis > diacylglycerol
